A KEGG organism pathway
Organism: Gluconobacter albidus (Prokaryotes > Bacteria > Alphaproteobacteria > Gluconobacter)
The steps and any description are KEGG's general ones. This genome's genes are matched to them by orthology.

## Reaction sequence 1 (genes listed for only part of it)
Step 1: Nicotinate => 6-Hydroxynicotinate. Nicotinate + H2O + 2 Ferricytochrome <=> 6-Hydroxynicotinate + 2 Ferrocytochrome + 2 H+ (R09473, EC 1.17.2.1). Catalysed by nicotinate dehydrogenase subunit A: A0U94_10330; nicotinate dehydrogenase subunit B: A0U94_10325.
Step 2: 6-Hydroxynicotinate => 2,5-Dihydroxypyridine. 6-Hydroxynicotinate + NADH + Oxygen + H+ <=> 2,5-Dihydroxypyridine + NAD+ + CO2 + H2O (R08764, EC 1.14.13.114). Catalysed by 6-hydroxynicotinate 3-monooxygenase: A0U94_10335.
Step 3: 2,5-Dihydroxypyridine => N-Formylmaleamic acid. 2,5-Dihydroxypyridine + Oxygen <=> N-Formylmaleamic acid (R09125, EC 1.13.11.9). Catalysed by 2,5-dihydroxypyridine 5,6-dioxygenase: A0U94_10315.
Step 4: N-Formylmaleamic acid => Maleamate. N-Formylmaleamic acid + H2O <=> Maleamate + Formate (R09126, EC 3.5.1.106). Catalysed by N-formylmaleamate deformylase: A0U94_10305.
Step 5: Maleamate => Maleic acid. Maleic acid + Ammonia <=> Maleamate + H2O (R03540, EC 3.5.1.107). Catalysed by maleamate amidohydrolase: A0U94_10310.
Step 6: Maleic acid => Fumarate. Reaction R01087. No gene is listed for this step.

## Further reactions
Nicotinate D-ribonucleotide <=> Deamino-NAD+. ATP + Nicotinate D-ribonucleotide <=> Diphosphate + Deamino-NAD+ (R03005, EC 2.7.7.18). Catalysed by nicotinate-nucleotide adenylyltransferase: A0U94_13375.
Deamino-NAD+ => NAD+. ATP + Deamino-NAD+ + L-Glutamine + H2O <=> AMP + Diphosphate + NAD+ + L-Glutamate (R00257, EC 6.3.5.1). Catalysed by NAD+ synthase (glutamine-hydrolysing): nadE (A0U94_13255).
Succinate semialdehyde => Succinate. Succinate semialdehyde + NAD+ + H2O <=> Succinate + NADH + H+ (R00713, EC 1.2.1.16). Catalysed by succinate-semialdehyde dehydrogenase / glutarate-semialdehyde dehydrogenase: A0U94_13260.
Succinate semialdehyde => Succinate. Succinate semialdehyde + NADP+ + H2O <=> Succinate + NADPH + H+ (R00714, EC 1.2.1.16, 1.2.1.79). Catalysed by succinate-semialdehyde dehydrogenase / glutarate-semialdehyde dehydrogenase: A0U94_13260.
Nicotinate D-ribonucleotide <=> Nicotinate. Nicotinate D-ribonucleotide + Diphosphate + ADP + Orthophosphate <=> Nicotinate + 5-Phospho-alpha-D-ribose 1-diphosphate + ATP + H2O + H+ (R01724, EC 6.3.4.21). Catalysed by nicotinate phosphoribosyltransferase: A0U94_02940.
Deamino-NAD+ => Nicotinate D-ribonucleotide. Deamino-NAD+ + H2O <=> AMP + Nicotinate D-ribonucleotide (R03004, EC 3.6.1.9). Catalysed by nucleoside triphosphate diphosphatase: A0U94_10505.
Nicotinamide => Nicotinate. Nicotinamide + H2O <=> Nicotinate + Ammonia (R01268, EC 3.5.1.19). Catalysed by nicotinamidase/pyrazinamidase: A0U94_07855.
NAD+ => Nicotinamide D-ribonucleotide. NAD+ + H2O <=> AMP + Nicotinamide D-ribonucleotide (R00103, EC 3.6.1.9). Catalysed by nucleoside triphosphate diphosphatase: A0U94_10505.
Nicotinamide D-ribonucleotide <=> NAD+. ATP + Nicotinamide D-ribonucleotide <=> Diphosphate + NAD+ (R00137, EC 2.7.7.18). Catalysed by nicotinate-nucleotide adenylyltransferase: A0U94_13375.
NAD+ => NADP+. ATP + NAD+ <=> ADP + NADP+ (R00104, EC 2.7.1.23). Catalysed by NAD+ kinase: A0U94_09115.
Nicotinamide D-ribonucleotide => Nicotinate D-ribonucleotide. Nicotinamide D-ribonucleotide + H2O <=> Nicotinate D-ribonucleotide + Ammonia (R02322, EC 3.5.1.42). Catalysed by nicotinamide-nucleotide amidase: A0U94_06360.

## Compounds on the reference map, across all species
NAD+; NADP+; Pyruvate; Succinate; L-Aspartate; Glycerone phosphate; Fumarate; Nicotinamide; Propanoate; Succinate semialdehyde; Nicotinate; 4-Aminobutanoate; Nicotinamide D-ribonucleotide; Nicotine; Deamino-NAD+; 2,3-Dimethylmaleate; 6-Hydroxynicotinate; (S)-6-Hydroxynicotine; 2,5-Dihydroxypyridine; Nicotinate D-ribonucleotide; 6-Hydroxypseudooxynicotine; Maleic acid; Maleamate; Methylitaconate; 1-Methylnicotinamide; 2-Methyleneglutarate; (R)-6-Hydroxynicotine; 2,6-Dihydroxypyridine; Nicotinamide-beta-riboside; 2,3,6-Trihydroxypyridine; (2R,3S)-2,3-Dimethylmalate; Quinolinate; 6-Oxo-1,4,5,6-tetrahydronicotinate; Nicotinurate; Iminoaspartate; Nicotinate D-ribonucleoside; N1-Methyl-2-pyridone-5-carboxamide; N1-Methyl-4-pyridone-5-carboxamide; 1-Methylpyrrolinium; 2,6-Dihydroxynicotinate; 2,6-Dihydroxypseudooxynicotine; 4-Methylaminobutyrate; 2,6-Dihydroxy-N-methylmyosmine; Blue pigment; 2-Formylglutarate; (R)-Nicotine; (S)-2-(Hydroxymethyl)glutarate; N-Formylmaleamic acid; 4-Oxo-1-(3-pyridyl)-1-butanone; 3-Succinoylpyridine; 6-Hydroxy-3-succinoylpyridine; Pseudooxynicotine; 3,3'-Bipyridine-2,2',5,5',6,6'-hexol; 5-(N-Methyl-4,5-dihydro-1H-pyrrol-2-yl)pyridin-2-ol; N-Methylmyosmine

This pathway is Nicotinate and nicotinamide metabolism - Gluconobacter albidus.
KEGG pathway gal00760
Class: Metabolism > Metabolism of cofactors and vitamins

## Related pathways
Citrate cycle (TCA cycle); Alanine, aspartate and glutamate metabolism; Tryptophan metabolism; Pyruvate metabolism; C5-Branched dibasic acid metabolism
